Pentose phosphate pathway - Dermacentor albipictus (winter tick)
KEGG pathway dalb00030
Organism: Dermacentor albipictus (winter tick) (Eukaryotes > Animals > other Arthropods > Chelicerates)
Projected from a reference pathway through KEGG orthologs, so not all of it need apply to this organism.
Class: Metabolism > Carbohydrate metabolism

Pentose phosphate pathway (Pentose phosphate cycle) (module M00004, complete in this genome)
1) beta-D-Glucose 6-phosphate => D-Glucono-1,5-lactone 6-phosphate. beta-D-Glucose 6-phosphate + NADP+ <=> D-Glucono-1,5-lactone 6-phosphate + NADPH + H+ (R02736, EC 1.1.1.363, 1.1.1.49). Catalysed by glucose-6-phosphate 1-dehydrogenase: Zw (135906218). Alternatively: beta-D-Glucose 6-phosphate + NAD+ <=> D-Glucono-1,5-lactone 6-phosphate + NADH + H+ (R10907, EC 1.1.1.363). Catalysed by glucose-6-phosphate 1-dehydrogenase: Zw.
2) D-Glucono-1,5-lactone 6-phosphate => 6-Phospho-D-gluconate. D-Glucono-1,5-lactone 6-phosphate + H2O <=> 6-Phospho-D-gluconate (R02035, EC 3.1.1.31). Catalysed by 6-phosphogluconolactonase: Pgls (135905731).
3) 6-Phospho-D-gluconate => D-Ribulose 5-phosphate. 6-Phospho-D-gluconate + NADP+ <=> D-Ribulose 5-phosphate + CO2 + NADPH + H+ (R01528, EC 1.1.1.44). Catalysed by 6-phosphogluconate dehydrogenase: Pgd (135899826). Alternatively: 6-Phospho-D-gluconate + NAD+ <=> D-Ribulose 5-phosphate + CO2 + NADH + H+ (R10221, EC 1.1.1.343). Catalysed by 6-phosphogluconate dehydrogenase: Pgd.
4) D-Ribulose 5-phosphate <=> D-Xylulose 5-phosphate (R01529, EC 5.1.3.1). Catalysed by ribulose-phosphate 3-epimerase: Rpe (135915399).
5) From the product of step 3: D-Ribulose 5-phosphate <=> D-Ribose 5-phosphate. D-Ribose 5-phosphate <=> D-Ribulose 5-phosphate (R01056, EC 5.3.1.6). Catalysed by ribose 5-phosphate isomerase A: Rpi (135898019).
6) D-Ribose 5-phosphate + D-Xylulose 5-phosphate <=> Sedoheptulose 7-phosphate + D-Glyceraldehyde 3-phosphate. Sedoheptulose 7-phosphate + D-Glyceraldehyde 3-phosphate <=> D-Ribose 5-phosphate + D-Xylulose 5-phosphate (R01641, EC 2.2.1.1). Catalysed by transketolase: 135897034.
7) Sedoheptulose 7-phosphate + D-Glyceraldehyde 3-phosphate <=> D-Erythrose 4-phosphate + D-Fructose 6-phosphate (R08575, EC 2.2.1.2). Catalysed by transaldolase: Taldo (135898715).
8) D-Erythrose 4-phosphate + D-Xylulose 5-phosphate <=> D-Fructose 6-phosphate + D-Glyceraldehyde 3-phosphate. D-Fructose 6-phosphate + D-Glyceraldehyde 3-phosphate <=> D-Erythrose 4-phosphate + D-Xylulose 5-phosphate (R01067, EC 2.2.1.1). Catalysed by transketolase: 135897034.
9) D-Fructose 6-phosphate <=> alpha-D-Glucose 6-phosphate. alpha-D-Glucose 6-phosphate <=> D-Fructose 6-phosphate (R13199, EC 5.3.1.9). Catalysed by glucose-6-phosphate isomerase: Pgi (139054212).
10) alpha-D-Glucose 6-phosphate <=> beta-D-Glucose 6-phosphate (R02739, EC 5.3.1.9). Catalysed by glucose-6-phosphate isomerase: Pgi.

Further reactions
- D-Fructose 6-phosphate => D-Fructose 1,6-bisphosphate. ATP + D-Fructose 6-phosphate <=> ADP + D-Fructose 1,6-bisphosphate (R00756, EC 2.7.1.11). Catalysed by 6-phosphofructokinase 1: Pfk (135908478).
- D-Fructose 1,6-bisphosphate <=> D-Glyceraldehyde 3-phosphate. D-Fructose 1,6-bisphosphate <=> Glycerone phosphate + D-Glyceraldehyde 3-phosphate (R01068, EC 4.1.2.13). Catalysed by fructose-bisphosphate aldolase, class I: Ald1 (135915475).
- D-Ribose 5-phosphate <=> 5-Phospho-alpha-D-ribose 1-diphosphate. ATP + D-Ribose 5-phosphate <=> AMP + 5-Phospho-alpha-D-ribose 1-diphosphate (R01049, EC 2.7.6.1). Catalysed by ribose-phosphate pyrophosphokinase: Prps (135920196).
- D-Fructose 1,6-bisphosphate => D-Fructose 6-phosphate. D-Fructose 1,6-bisphosphate + H2O <=> D-Fructose 6-phosphate + Orthophosphate (R00762, EC 3.1.3.11). Catalysed by fructose-1,6-bisphosphatase I: fbp (139046699).
- alpha-D-Glucose 6-phosphate <=> beta-D-Fructose 6-phosphate (R02740, EC 5.3.1.9). Catalysed by glucose-6-phosphate isomerase: Pgi.
- D-Glycerate => 2-Phospho-D-glycerate. D-Glycerate + ATP <=> 2-Phospho-D-glycerate + ADP (R08572, EC 2.7.1.165). Catalysed by glycerate 2-kinase: 135908089.
- D-Glucono-1,5-lactone => D-Gluconic acid. D-Glucono-1,5-lactone + H2O <=> D-Gluconic acid (R01519, EC 3.1.1.17). Catalysed by gluconolactonase: 135913653, 135913655, 135914248, 135914249, 139046989, 139052884, 139052888, 139052891.
- D-Ribose <=> D-Ribose 5-phosphate. ATP + D-Ribose <=> ADP + D-Ribose 5-phosphate (R01051, EC 2.7.1.15). Catalysed by ribokinase: 139050400.
- alpha-D-Ribose 1-phosphate <=> D-Ribose 5-phosphate (R01057, EC 5.4.2.2, 5.4.2.7). Catalysed by phosphoglucomutase: Pgm1 (139049496); phosphoglucomutase / phosphopentomutase: Pgm2a (135902595).
- Sedoheptulose => Sedoheptulose 7-phosphate. ATP + Sedoheptulose <=> ADP + Sedoheptulose 7-phosphate (R01844, EC 2.7.1.14). Catalysed by sedoheptulokinase: 139055847.
- 2-Deoxy-D-ribose 1-phosphate <=> 2-Deoxy-D-ribose 5-phosphate (R02749, EC 5.4.2.7). Catalysed by phosphoglucomutase / phosphopentomutase: Pgm2a.
- 2-Deoxy-D-ribose 5-phosphate <=> D-Glyceraldehyde 3-phosphate. 2-Deoxy-D-ribose 5-phosphate <=> D-Glyceraldehyde 3-phosphate + Acetaldehyde (R01066, EC 4.1.2.4). Catalysed by deoxyribose-phosphate aldolase: 135911489, 139050496.
- Deoxyribose <=> 2-Deoxy-D-ribose 5-phosphate. 2-Deoxy-D-ribose 5-phosphate + ADP <=> Deoxyribose + ATP (R02750, EC 2.7.1.15). Catalysed by ribokinase: 139050400.

Modules complete in this genome
- Pentose phosphate pathway (Pentose phosphate cycle) (M00004)
- PRPP biosynthesis, ribose-5P => PRPP (M00005)
- Pentose phosphate pathway, oxidative phase, glucose-6P => ribulose-5P (M00006)
- Pentose phosphate pathway, non-oxidative phase, fructose-6P => ribose-5P (M00007)
